A KEGG organism pathway
Organism: Bacillus mojavensis (Prokaryotes > Bacteria > Bacilli > Bacillus)
Projected from a reference pathway through KEGG orthologs, so not all of it need apply to this organism.

[Reactions]
L-Asparagine => L-Aspartate. L-Asparagine + H2O <=> L-Aspartate + Ammonia (R00485, EC 3.5.1.1). Catalysed by L-asparaginase: ansZ (HC660_03040), ansA (HC660_22360).
3-Cyano-L-alanine => gamma-Glutamyl-beta-cyanoalanine. 3-Cyano-L-alanine + L-Glutamate <=> gamma-Glutamyl-beta-cyanoalanine + H2O (R03970, EC 2.3.2.2). Catalysed by gamma-glutamyltranspeptidase / glutathione hydrolase: ggt (HC660_18990).
3-Aminopropiononitrile => gamma-Glutamyl-beta-aminopropiononitrile. 3-Aminopropiononitrile + L-Glutamate <=> gamma-Glutamyl-beta-aminopropiononitrile + H2O (R03971, EC 2.3.2.2). Catalysed by gamma-glutamyltranspeptidase / glutathione hydrolase: ggt.
Glycine <=> L-Serine. 5,10-Methylenetetrahydrofolate + Glycine + H2O <=> Tetrahydrofolate + L-Serine (R00945, EC 2.1.2.1). Catalysed by glycine hydroxymethyltransferase: glyA (HC660_35970).

The pathway described above: Cyanoamino acid metabolism - Bacillus mojavensis
KEGG pathway bmoj00460
Class: Metabolism > Metabolism of other amino acids
